Ribosome 50S subunit in Tenuifilum thalassicum 38H-str

Genome GCF_013265555.1 (Bacteroidota); 33 of 33 orthologous groups present.

- RplA, Ribosomal protein L1 (COG0081): FHG85_RS04435 (WP_173073360.1, 233 aa)
- RplB, Ribosomal protein L2 (COG0090): FHG85_RS11425 (WP_173076003.1, 275 aa)
- RplC, Ribosomal protein L3 (COG0087): FHG85_RS11440 (WP_173076010.1, 205 aa)
- RplD, Ribosomal protein L4 (COG0088): FHG85_RS11435 (WP_173076008.1, 210 aa)
- RplE, Ribosomal protein L5 (COG0094): FHG85_RS11380 (WP_173075985.1, 185 aa)
- RplF, Ribosomal protein L6P/L9E (COG0097): FHG85_RS11365 (WP_173075978.1, 184 aa)
- RplI, Ribosomal protein L9 (COG0359): FHG85_RS05545 (WP_173073804.1, 148 aa)
- RplJ, Ribosomal protein L10 (COG0244): FHG85_RS04440 (WP_173073362.1, 174 aa)
- RplK, Ribosomal protein L11 (COG0080): FHG85_RS04430 (WP_173073358.1, 146 aa)
- RplL, Ribosomal protein L7/L12 (COG0222): FHG85_RS04445 (WP_173073365.1, 124 aa)
- RplM, Ribosomal protein L13 (COG0102): FHG85_RS01830 (WP_220429221.1, 151 aa)
- RplN, Ribosomal protein L14 (COG0093): FHG85_RS11390 (WP_173075989.1, 121 aa)
- RplO, Ribosomal protein L15 (COG0200): FHG85_RS11345 (WP_173075970.1, 148 aa)
- RplP, Ribosomal protein L16/L10AE (COG0197): FHG85_RS11405 (WP_173075995.1, 142 aa)
- RplQ, Ribosomal protein L17 (COG0203): FHG85_RS11300 (WP_173075956.1, 179 aa)
- RplR, Ribosomal protein L18 (COG0256): FHG85_RS11360 (WP_173075976.1, 119 aa)
- RplS, Ribosomal protein L19 (COG0335): FHG85_RS07600 (WP_173074574.1, 119 aa)
- RplT, Ribosomal protein L20 (COG0292): FHG85_RS09170 (WP_173075134.1, 114 aa)
- RplU, Ribosomal protein L21 (COG0261): FHG85_RS03625 (WP_173073086.1, 103 aa)
- RplV, Ribosomal protein L22 (COG0091): FHG85_RS11415 (WP_173075999.1, 137 aa)
- RplW, Ribosomal protein L23 (COG0089): FHG85_RS11430 (WP_173076005.1, 96 aa)
- RplX, Ribosomal protein L24 (COG0198): FHG85_RS11385 (WP_173075987.1, 106 aa)
- RplY, Ribosomal protein L25 (general stress protein Ctc) (COG1825): FHG85_RS10740 (WP_173075749.1, 192 aa)
- RpmA, Ribosomal protein L27 (COG0211): FHG85_RS03620 (WP_173073084.1, 86 aa)
- RpmB, Ribosomal protein L28 (COG0227): FHG85_RS06780 (WP_173074270.1, 77 aa)
- RpmC, Ribosomal protein L29 (COG0255): FHG85_RS11400 (WP_173075993.1, 66 aa)
- RpmD, Ribosomal protein L30/L7E (COG1841): FHG85_RS11350 (WP_173075972.1, 59 aa)
- RpmE, Ribosomal protein L31 (COG0254): FHG85_RS02605 (WP_173072728.1, 86 aa)
- RpmF, Ribosomal protein L32 (COG0333): FHG85_RS12215 (WP_173076304.1, 61 aa)
- RpmG, Ribosomal protein L33 (COG0267): FHG85_RS06785 (WP_173074272.1, 60 aa)
- RpmH, Ribosomal protein L34 (COG0230): FHG85_RS11080 (WP_173075877.1, 51 aa)
- RpmI, Ribosomal protein L35 (COG0291): FHG85_RS09165 (WP_173075132.1, 65 aa)
- RpmJ, Ribosomal protein L36 (COG0257): FHG85_RS11325 (WP_101259629.1, 38 aa)
